Pentose phosphate pathway in Klebsiella quasipneumoniae
Subsystem of 1463165.411 (emmamglass/ProbioticsAndWomensHealth), a genome-scale metabolic model of Klebsiella quasipneumoniae. It holds 26 reactions and 55 genes.
The model file names no subsystems; reactions are grouped by the subsystem or pathway that their identifiers have in BiGG, VMH, KEGG or MetaCyc, so a group may be only a fragment of its pathway.
Identifiers like mbj:KQ51_01759 are KEGG genes, often of other species, which seem to stand in for this genome's matching genes.

1. Ribokinase, EC 2.7.1.15
   D-Ribose + ATP <-> ADP + H+ + ribose-5-phosphate  (cytosol)
   Genes: mbj:KQ51_01759 or acac:EYQ97_09265 or kqu:AVR78_04635 or sera:Ser39006_000710 or epe:CI789_18850 or pvl:AOB99_08105 or lne:FZC33_09500 or vga:BSQ33_03655 or dfc:DFI_15280 or klw:DA718_23965 or aft:BBF96_10365

2. 5-phosphoribose isomerase, EC 5.3.1.6
   ribose-5-phosphate <-> D-Ribulose5-phosphate  (cytosol)
   Genes: sde:Sde_0612 or kpn:KPN_03349 or pcay:FRD00_24375

3. Erythrose-4-Phosphate Epimerase, EC 5.1.3.1
   D-Ribulose5-phosphate <-> D-Xylulose5-phosphate  (cytosol)
   Genes: kpe:KPK_0359

4. Transketolase, EC 2.2.1.1
   D-Xylulose5-phosphate + alpha-D-Ribose 5-phosphate <-> Glyceraldehyde3-phosphate + Sedoheptulose7-phosphate  (cytosol)
   Genes: kqu:AVR78_11630 or kvd:KR75_16080 or kqu:AVR78_11635 or kqu:AVR78_23585 or apv:Apar_0129 or kqu:AVR78_00655 or kqu:AVR78_12860

5. D-Fructose 6-phosphate:D-glyceraldehyde-3-phosphate glycolaldehyde transferase, EC 2.2.1.1
   D-Xylulose5-phosphate + D-Erythrose4-phosphate <-> 6-O-phosphonato-beta-D-fructofuranose + Glyceraldehyde3-phosphate  (cytosol)
   Genes: kqu:AVR78_11630 or kvd:KR75_16080 or kqu:AVR78_11635 or kqu:AVR78_23585 or apv:Apar_0129 or kqu:AVR78_00655 or kqu:AVR78_12860

6. Transaldolase, EC 2.2.1.2
   Glyceraldehyde3-phosphate + Sedoheptulose7-phosphate <-> D-fructose-6-phosphate + D-Erythrose4-phosphate  (cytosol)
   Genes: cthm:CFE_0318 or kqu:AVR78_23580 or kva:Kvar_4386

7. 2-Dehydro-3-Deoxy-D-Gluconate-6-Phosphate D-Glyceraldehyde-3-Phosphate-Lyase, EC 4.1.2.-, 4.1.2.14
   2-Keto-3-deoxy-6-phosphogluconate <-> Pyruvate + Glyceraldehyde3-phosphate  (cytosol)
   Genes: str:Sterm_3865 or kpn:KPN_02365

8. 2-Deoxy-D-Ribose-5-Phosphate Acetaldehyde-Lyase (D-Glyceraldehyde-3-Phosphate-Forming), EC 4.1.2.4
   deoxyribose-5-phosphate <-> Acetaldehyde + Glyceraldehyde3-phosphate  (cytosol)
   Genes: tid:Thein_0176 or ebu:CUC76_11795

9. Phosphogluconate Dehydrogenase (Decarboxylating), EC 1.1.1.351, 1.1.1.44
   NADP + 6-Phospho-D-gluconate <-> NADPH + CO2 + D-Ribulose5-phosphate  (cytosol)
   Genes: snu:SPNA45_01674 or mkr:MKOR_00050 or kvd:KR75_26340

10. 5-phosphoribose pyrophosphorylase, EC 2.7.6.1
   ATP + ribose-5-phosphate <-> AMP + H+ + PRPP  (cytosol)
   Genes: kpp:A79E_1996

11. ATP:ribose-1,5-bisphosphate phosphotransferase, EC 2.7.4.23
   Ribose 1,5-bisphosphate + ATP + H+ <-> ADP + PRPP  (cytosol)
   Genes: kqu:AVR78_06355

12. Phosphoglucomutase, EC 5.4.2.2, 5.4.2.7
   Ribose 1-phosphate <-> alpha-D-Ribose 5-phosphate  (cytosol)
   Genes: kpn:KPN_00711 or kqu:AVR78_08110 or stur:STURON_00823

13. 2-Deoxy-D-ribose 1-phosphate 1,5-phosphomutase, EC 5.4.2.7
   deoxyribose-1-phosphate <-> deoxyribose-5-phosphate  (cytosol)
   Genes: kqu:AVR78_08110

14. Deoxyribokinase, EC 2.7.1.15
   deoxyribose-5-phosphate + ADP + H+ <-> Thyminose + ATP  (cytosol)
   Genes: mbj:KQ51_01759 or acac:EYQ97_09265 or kqu:AVR78_04635 or sera:Ser39006_000710 or epe:CI789_18850 or pvl:AOB99_08105 or lne:FZC33_09500 or vga:BSQ33_03655 or dfc:DFI_15280 or klw:DA718_23965 or aft:BBF96_10365

15. ATP:2-dehydro-3-deoxy-D-gluconate 6-phosphotransferase, EC 2.7.1.45
   ATP + 2-keto-3-deoxygluconate <-> 2-Dehydro-3-deoxy-D-galactonate 6-phosphate + ADP + H+  (cytosol)
   Genes: ebu:CUC76_16785 or pse:NH8B_4087 or kqu:AVR78_03465 or llp:GH975_03455

16. beta-D-Glucose:NADP+ 1-oxoreductase, EC 1.1.1.119, 1.1.1.47
   NADP + beta-D-Glucose <-> NADPH + H+ + Gluconolactone  (cytosol)
   Genes: bam:Bamb_6448

17. D-Glucono-1,5-lactone lactonohydrolase, EC 3.1.1.17
   Gluconolactone + H2O <-> GLCN + H+  (cytosol)
   Genes: mut:GVT53_12970

18. D-Gluconate:Nadp+ 2-Oxidoreductase, EC 1.1.1.215
   NADP + GLCN <-> 2-Dehydro-D-gluconate + NADPH + H+  (cytosol)
   Genes: ebu:CUC76_16575

19. D-Gluconate:(acceptor) 2-oxidoreductase, EC 1.1.99.3
   FAD + GLCN <-> 2-Dehydro-D-gluconate + FADH2  (cytosol)
   Genes: kqu:AVR78_19490 or kpu:KP1_3158

20. Gluconokinase, EC 2.7.1.12
   ATP + GLCN <-> ADP + H+ + 6-Phospho-D-gluconate  (cytosol)
   Genes: kqu:AVR78_02855

21. 6-Phospho-D-gluconate hydro-lyase(2-dehydro-3-deoxy-6-phospho-D-gluconate-forming), EC 4.2.1.12
   6-Phospho-D-gluconate -> H2O + 2-Dehydro-3-deoxy-D-galactonate 6-phosphate  (cytosol)
   Genes: kqu:AVR78_20930

22. 6-Phosphogluconolactonase, EC 3.1.1.31
   6-phospho-D-glucono-1-5-lactone + H2O <-> H+ + 6-Phospho-D-gluconate  (cytosol)
   Genes: kqu:AVR78_12585 or kqu:AVR78_07120

23. beta-D-Glucose:NAD+ 1-oxoreductase, EC 1.1.1.118, 1.1.1.47
   NAD + beta-D-Glucose <-> NADH + H+ + Gluconolactone  (cytosol)
   Genes: bam:Bamb_6448

24. D-glucose:ubiquinone oxidoreductase, EC 1.1.5.2
   Q + ALPHA-D-GLUCOSE <-> Gluconolactone + QH2  (cytosol)
   Genes: kqu:AVR78_08890 or hma:pNG7073

25. ATP:(R)-glycerate 2-phosphotransferase, EC 2.7.1.-, 2.7.1.165, 2.7.1.31
   ATP + Glycerate <-> ADP + H+ + 2-Phospho-D-glycerate  (cytosol)
   Genes: kqv:B8P98_03110 or kqu:AVR78_25445

26. 6-phosphoglucose dehydrogenase, EC 1.1.1.49
   NADP + beta-D-Glucose 6-phosphate <-> NADPH + H+ + 6-phospho-D-glucono-1-5-lactone  (cytosol)
   Genes: kqu:AVR78_20935

Genes: kqu:AVR78_11630, kvd:KR75_16080, kqu:AVR78_11635, kqu:AVR78_23585, apv:Apar_0129, kqu:AVR78_00655, kqu:AVR78_12860, mbj:KQ51_01759, acac:EYQ97_09265, kqu:AVR78_04635, sera:Ser39006_000710, epe:CI789_18850, pvl:AOB99_08105, lne:FZC33_09500, vga:BSQ33_03655, dfc:DFI_15280, klw:DA718_23965, aft:BBF96_10365, sde:Sde_0612, kpn:KPN_03349, pcay:FRD00_24375, kpn:KPN_00711, kqu:AVR78_08110, stur:STURON_00823, kpe:KPK_0359, kqu:AVR78_06355, mut:GVT53_12970, cthm:CFE_0318, kqu:AVR78_23580, kva:Kvar_4386, ebu:CUC76_16575, ebu:CUC76_16785, pse:NH8B_4087, kqu:AVR78_03465, llp:GH975_03455, bam:Bamb_6448, str:Sterm_3865, kpn:KPN_02365, kqu:AVR78_20930, kqv:B8P98_03110, kqu:AVR78_25445, kqu:AVR78_19490, kpu:KP1_3158, snu:SPNA45_01674, mkr:MKOR_00050, kvd:KR75_26340, kqu:AVR78_08890, hma:pNG7073, kpp:A79E_1996, tid:Thein_0176, ebu:CUC76_11795, kqu:AVR78_12585, kqu:AVR78_07120, kqu:AVR78_20935, kqu:AVR78_02855